One subsystem of Aliivibrio_finisterrensis_MAG_01_testmultiplegenomes (TheMEMOLab/SalmonMicrobialGenomeAtlas_SMGA), a genome-scale metabolic model of Aliivibrio finisterrensis: 3 reactions and 1 gene.

reaction | equation | compartment | EC | gene rule | PMID
Myo-Inositol 1-Phosphatase | H2O + 1D-myo-inositol 1-phosphate(2-) -> myo-inositol + phosphate | cytosol | 3.1.3.25 | Aliivibrio_finisterrensis_MAG_01__testmultiplegenomes.RAST.CDS.620 | -
Myo-Inositol 3-Phosphatase | H2O + 1D-myo-inositol 3-phosphate(2-) -> myo-inositol + phosphate | cytosol | 3.1.3.25 | Aliivibrio_finisterrensis_MAG_01__testmultiplegenomes.RAST.CDS.620 | -
Myo-Inositol 4-Phosphatase | H2O + 1D-myo-inositol 4-phosphate(2-) -> myo-inositol + phosphate | cytosol | 3.1.3.25 | Aliivibrio_finisterrensis_MAG_01__testmultiplegenomes.RAST.CDS.620 | -

Subsystem: Inositol phosphate metabolism